FMN biosynthesis in Absidia repens

Class: Cofactor biosynthesis. Proteins placed by automatic annotation (unreviewed entries).

Other members. Genes: BCR42DRAFT_416560 (A0A1X2IEN5), BCR42DRAFT_410392 (A0A1X2INZ0), BCR42DRAFT_364258 (A0A1X2J1U5)
